purine deoxyribonucleosides salvage

Organism: Yersinia pestis CO92
Source: YPES214092Cyc 21.5 (computationally predicted pathway/genome database)

Identifier: PWY-7224
Pathway class: Metabolic Clusters; Purine Nucleotide Salvage
Evidence: computational

Steps:
1. 2'-deoxyadenosine + ATP => H+ + dAMP + ADP (EC 2.7.1.74, 2.7.1.76, 2.7.1.145; DEOXYADENOSINE-KINASE-RXN)
   no enzyme is linked to this step in the database
2. ATP + dAMP => ADP + dADP (EC 2.7.4.13, 2.7.4.11; DEOXYADENYLATE-KINASE-RXN)
   no enzyme is linked to this step in the database
3. dADP + ATP => dATP + ADP (EC 2.7.4.6; DADPKIN-RXN)
   enzyme: nucleoside diphosphate kinase, encoded by ndk (YPO2883)
4. 2'-deoxyguanosine + ATP => H+ + dGMP + ADP (EC 2.7.1.74, 2.7.1.113, 2.7.1.145; DEOXYGUANOSINE-KINASE-RXN)
   no enzyme is linked to this step in the database
5. dGMP + ATP => dGDP + ADP (EC 2.7.4.13, 2.7.4.12; GMKALT-RXN)
   no enzyme is linked to this step in the database
6. dGDP + ATP => dGTP + ADP (EC 2.7.4.6; DGDPKIN-RXN)
   enzyme: nucleoside diphosphate kinase, encoded by ndk (YPO2883)

Genes (1): ndk
